Cysteine and methionine metabolism - Psychrobacter urativorans
KEGG pathway pur00270
Organism: Psychrobacter urativorans (Prokaryotes > Bacteria > other Gammaproteobacteria > Psychrobacter)
Genes are placed on KEGG's reference pathway by orthology. The organism may not use every step.
Class: Metabolism > Amino acid metabolism

Cysteine and methionine are sulfur-containing amino acids. Cysteine is synthesized from serine through different pathways in different organism groups. In bacteria and plants, cysteine is converted from serine (via acetylserine) by transfer of hydrogen sulfide. In animals, methionine-derived homocysteine is used as sulfur source and its condensation product with serine (cystathionine) is converted to cysteine. Cysteine is metabolized to pyruvate in multiple routes. Methionine is an essential amino acid, which animals cannot synthesize. In bacteria and plants, methionine is synthesized from aspartate. S-Adenosylmethionine (SAM), synthesized from methionine and ATP, is a methyl group donor in many important transfer reactions including DNA methylation for regulation of gene expression. SAM may also be used to regenerate methionine in the methionine salvage pathway.

Methionine biosynthesis, aspartate => homoserine => methionine (module M00017, partly present)
1. L-Aspartate => 4-Phospho-L-aspartate. ATP + L-Aspartate <=> ADP + 4-Phospho-L-aspartate (R00480, EC 2.7.2.4). Catalysed by aspartate kinase: AOC03_11005.
2. 4-Phospho-L-aspartate => L-Aspartate 4-semialdehyde. L-Aspartate 4-semialdehyde + Orthophosphate + NADP+ <=> 4-Phospho-L-aspartate + NADPH + H+ (R02291, EC 1.2.1.11). Catalysed by aspartate-semialdehyde dehydrogenase: AOC03_10700.
3. L-Aspartate 4-semialdehyde <=> L-Homoserine. L-Homoserine + NAD+ <=> L-Aspartate 4-semialdehyde + NADH + H+ (R01773, EC 1.1.1.3). Catalysed by homoserine dehydrogenase: AOC03_07865. Alternatively: L-Homoserine + NADP+ <=> L-Aspartate 4-semialdehyde + NADPH + H+ (R01775, EC 1.1.1.3). Catalysed by homoserine dehydrogenase: AOC03_07865.
4. L-Homoserine <=> O-Succinyl-L-homoserine. Succinyl-CoA + L-Homoserine <=> CoA + O-Succinyl-L-homoserine (R01777, EC 2.3.1.46). Catalysed by homoserine O-acetyltransferase/O-succinyltransferase: AOC03_08500.
5. O-Succinyl-L-homoserine => L-Cystathionine. Reaction R03260. No gene is listed for this step.
6. From the product of step 3: L-Homoserine => O-Phospho-L-homoserine. Reaction R01771. No gene is listed for this step.
7. O-Phospho-L-homoserine => L-Cystathionine. Reaction R13363. No gene is listed for this step.
8. L-Cystathionine => L-Homocysteine. L-Cystathionine + H2O <=> L-Homocysteine + Ammonia + Pyruvate (R01286, EC 4.4.1.13). Catalysed by cysteine-S-conjugate beta-lyase: AOC03_06495.
9. L-Homocysteine => L-Methionine. 5-Methyltetrahydrofolate + L-Homocysteine <=> Tetrahydrofolate + L-Methionine (R00946, EC 2.1.1.13). Catalysed by 5-methyltetrahydrofolate--homocysteine methyltransferase: AOC03_08690. Alternatively: 5-Methyltetrahydropteroyltri-L-glutamate + L-Homocysteine <=> Tetrahydropteroyltri-L-glutamate + L-Methionine (R04405, EC 2.1.1.14). Catalysed by 5-methyltetrahydropteroyltriglutamate--homocysteine methyltransferase: AOC03_09125.

Methionine degradation (module M00035, partly present)
1. L-Methionine => S-Adenosyl-L-methionine. Orthophosphate + Diphosphate + S-Adenosyl-L-methionine <=> ATP + L-Methionine + H2O (R00177, EC 2.5.1.6). Catalysed by S-adenosylmethionine synthetase: AOC03_02405.
2. S-Adenosyl-L-methionine => S-Adenosyl-L-homocysteine. S-Adenosyl-L-methionine + DNA cytosine <=> S-Adenosyl-L-homocysteine + 5-Methylcytosine in DNA (R04858, EC 2.1.1.37). Catalysed by DNA (cytosine-5)-methyltransferase 1: AOC03_11965.
3. S-Adenosyl-L-homocysteine => L-Homocysteine. S-Adenosyl-L-homocysteine + H2O <=> Adenosine + L-Homocysteine (R00192, EC 3.13.2.1). Catalysed by adenosylhomocysteinase: AOC03_00345.
4. L-Serine + L-Homocysteine => L-Cystathionine. Reaction R01290. No gene is listed for this step.

Further reactions
- 5'-Methylthioadenosine => S-Methyl-5-thio-D-ribose 1-phosphate. 5'-Methylthioadenosine + Orthophosphate <=> Adenine + S-Methyl-5-thio-D-ribose 1-phosphate (R01402, EC 2.4.2.28). Catalysed by purine-nucleoside/S-methyl-5'-thioadenosine phosphorylase / adenosine deaminase: AOC03_01965.
- 4-Methylthio-2-oxobutanoic acid => L-Methionine. 4-Methylthio-2-oxobutanoic acid + L-Glutamate <=> L-Methionine + 2-Oxoglutarate (R07396, EC 2.6.1.57). Catalysed by aromatic-amino-acid transaminase: AOC03_11365.
- L-Serine <=> O-Acetyl-L-serine. L-Serine + Acetyl-CoA <=> O-Acetyl-L-serine + CoA (R00586, EC 2.3.1.30). Catalysed by serine O-acetyltransferase: AOC03_00825.
- Methanethiol => L-Methionine. O-Acetyl-L-homoserine + Methanethiol <=> L-Methionine + Acetate (R00651, EC 2.5.1.49). Catalysed by O-acetylhomoserine (thiol)-lyase: AOC03_05075.
- L-Homoserine => O-Acetyl-L-homoserine. Acetyl-CoA + L-Homoserine <=> CoA + O-Acetyl-L-homoserine (R01776, EC 2.3.1.31). Catalysed by homoserine O-acetyltransferase/O-succinyltransferase: AOC03_08500.
- O-Acetyl-L-homoserine => L-Homocysteine. O-Acetyl-L-homoserine + Hydrogen sulfide <=> L-Homocysteine + Acetate (R01287, EC 2.5.1.49). Catalysed by O-acetylhomoserine (thiol)-lyase: AOC03_05075.
- O-Acetyl-L-homoserine => L-Homocysteine. O-Acetyl-L-homoserine + Thiosulfate + Thioredoxin + H+ <=> L-Homocysteine + Sulfite + Thioredoxin disulfide + Acetate (R02026). Catalysed by O-acetylhomoserine (thiol)-lyase: AOC03_05075.
- 2-Oxobutanoate <=> (S)-2-Aminobutanoate. (S)-2-Aminobutanoate + 2-Oxoglutarate <=> 2-Oxobutanoate + L-Glutamate (R10991, EC 2.6.1.42). Catalysed by branched-chain amino acid aminotransferase: AOC03_00630.
- (S)-2-Aminobutanoate => gamma-L-Glutamyl-L-2-aminobutyrate. ATP + L-Glutamate + (S)-2-Aminobutanoate <=> ADP + Orthophosphate + gamma-L-Glutamyl-L-2-aminobutyrate (R10993, EC 6.3.2.2). Catalysed by glutamate---cysteine ligase: AOC03_06625.
- O-Succinyl-L-homoserine => L-Homocysteine. O-Succinyl-L-homoserine + Hydrogen sulfide <=> L-Homocysteine + Succinate (R01288, EC 2.5.1.-). Catalysed by O-succinylhomoserine sulfhydrylase: AOC03_10445.
- L-Cysteine <=> Pyruvate. L-Cysteine + H2O <=> Hydrogen sulfide + Pyruvate + Ammonia (R00782, EC 4.4.1.13). Catalysed by cysteine-S-conjugate beta-lyase: AOC03_06495.
- 3-Sulfino-L-alanine => 3-Sulfinylpyruvate. 3-Sulfino-L-alanine + 2-Oxoglutarate <=> 3-Sulfinylpyruvate + L-Glutamate (R02619, EC 2.6.1.1). Catalysed by aspartate aminotransferase: AOC03_10095.
- L-Cysteine <=> Mercaptopyruvate. L-Cysteine + 2-Oxoglutarate <=> Mercaptopyruvate + Glutamate (R00896, EC 2.6.1.1). Catalysed by aspartate aminotransferase: AOC03_10095.
- L-Cysteate <=> 3-Sulfopyruvate. L-Cysteate + 2-Oxoglutarate <=> 3-Sulfopyruvate + L-Glutamate (R02433, EC 2.6.1.1). Catalysed by aspartate aminotransferase: AOC03_10095.
- L-Cysteate => HSO3- + Pyruvate. L-Cysteate + H2O <=> Pyruvate + HSO3- + Ammonia (R07634, EC 4.4.1.25). Catalysed by L-cysteate sulfo-lyase: AOC03_09170.
- L-Cysteine <=> D-Cysteine (R00903, EC 5.1.1.10). Catalysed by amino-acid racemase: AOC03_06530.
- L-Cystine => Thiocysteine. L-Cystine + H2O <=> Pyruvate + Ammonia + Thiocysteine (R02408, EC 4.4.1.13). Catalysed by cysteine-S-conjugate beta-lyase: AOC03_06495.
- L-Serine => Dehydroalanine. L-Serine <=> Dehydroalanine + H2O (R00590, EC 4.3.1.17). Catalysed by L-serine dehydratase: AOC03_00745.
- O-Phospho-L-serine <=> 3-Phosphonooxypyruvate. O-Phospho-L-serine + 2-Oxoglutarate <=> 3-Phosphonooxypyruvate + L-Glutamate (R04173, EC 2.6.1.52). Catalysed by phosphoserine aminotransferase: AOC03_00410.
- 3-Phosphonooxypyruvate <=> 3-Phospho-D-glycerate. 3-Phospho-D-glycerate + NAD+ <=> 3-Phosphonooxypyruvate + NADH + H+ (R01513, EC 1.1.1.95). Catalysed by D-3-phosphoglycerate dehydrogenase / 2-oxoglutarate reductase: AOC03_08475.
- O-Acetyl-L-serine => S-Sulfo-L-cysteine. O-Acetyl-L-serine + Thiosulfate <=> S-Sulfo-L-cysteine + Acetate (R03132, EC 2.5.1.144). Catalysed by S-sulfo-L-cysteine synthase (O-acetyl-L-serine-dependent): AOC03_08350.
- (2R)-3-Sulfolactate <=> 3-Sulfopyruvate. (2R)-3-Sulfolactate + NAD+ <=> 3-Sulfopyruvate + NADH + H+ (R07136, EC 1.1.1.37). Catalysed by malate dehydrogenase: AOC03_04310.
- D-Cysteate + H2O <=> Pyruvate + HSO3- + Ammonia (R13759). Catalysed by L-cysteate sulfo-lyase: AOC03_09170.

Compounds on the reference map, across all species
S-Adenosyl-L-methionine; S-Adenosyl-L-homocysteine; Pyruvate; L-Alanine; L-Aspartate; Glutathione; Sulfate; L-Serine; L-Methionine; Sulfite; L-Cysteine; 2-Oxobutanoate; L-Homocysteine; 5'-Methylthioadenosine; 3-Phospho-D-glycerate; L-Homoserine; Hydrogen sulfide; Methanethiol; L-Aspartate 4-semialdehyde; L-Cystine; L-Cysteate; 3-Sulfino-L-alanine; D-Cysteine; Mercaptopyruvate; O-Acetyl-L-serine; O-Phospho-L-serine; O-Acetyl-L-homoserine; O-Phospho-L-homoserine; O-Succinyl-L-homoserine; S-Adenosylmethioninamine; 4-Methylthio-2-oxobutanoic acid; 1-Aminocyclopropane-1-carboxylate; L-Homocystine; Thiocysteine; Dehydroalanine; L-Cystathionine; (S)-2-Aminobutanoate; L-Methionine S-oxide; 4-Phospho-L-aspartate; 5-Methylthio-D-ribose; N-Formylmethionine; 3-Phosphonooxypyruvate; S-Inosyl-L-homocysteine; S-Ribosyl-L-homocysteine; S-Methyl-5-thio-D-ribose 1-phosphate; S-Methyl-5-thio-D-ribulose 1-phosphate; Nicotianamine; Aminoacyl-L-methionine; S-Glutathionyl-L-cysteine; 3-Sulfinylpyruvate; 3-Sulfopyruvate; 3-Mercaptolactate; S-Sulfo-L-cysteine; Ethylene; 3-(Methylthio)propanoate; Sulfur dioxide; 1-Deoxy-D-xylulose 5-phosphate; HSO3-; (S)-3-Sulfolactate; (2R)-3-Sulfolactate; 1,2-Dihydroxy-5-(methylthio)pent-1-en-3-one; 2,3-Diketo-5-methylthiopentyl-1-phosphate; 2-Hydroxy-3-keto-5-methylthiopentenyl-1-phosphate; N-Acyl-L-homoserine lactone; 5'-S-Methyl-5'-thioinosine; gamma-L-Glutamyl-L-2-aminobutyrate; Ophthalmate; S-Methyl-1-thio-D-xylulose 5-phosphate

Related pathways
- Glycolysis / Gluconeogenesis; Alanine, aspartate and glutamate metabolism; Glycine, serine and threonine metabolism; Valine, leucine and isoleucine biosynthesis; Taurine and hypotaurine metabolism; Glutathione metabolism; Pyruvate metabolism; Propanoate metabolism; Pantothenate and CoA biosynthesis; Terpenoid backbone biosynthesis; Sulfur metabolism
